Anaplerotic Reactions in Pseudomonas saudimassiliensis
Subsystem of EMBL GEMs Pseudomonas saudimassiliensis, a genome-scale metabolic model of Pseudomonas saudimassiliensis. It holds 6 reactions and 7 genes.
The model file names no subsystems; reactions are grouped by the subsystem or pathway that their identifiers have in BiGG, VMH, KEGG or MetaCyc, so a group may be only a fragment of its pathway.

- Isocitrate => Glyoxylate + Succinate in the cytosol. Isocitrate lyase (EC 4.1.3.1), encoded by WP_044499626.1.
- Acetyl-CoA + Glyoxylate + H2O => Coenzyme A + H+ + L-Malate in the cytosol. Malate synthase (EC 2.3.3.9), encoded by WP_044498724.1 or WP_044499467.1.
- L-Malate + Nicotinamide adenine dinucleotide => CO2 + Nicotinamide adenine dinucleotide - reduced + Pyruvate in the cytosol. Malic enzyme (NAD) (EC 1.1.1.39), encoded by WP_044499541.1.
- H2O + Diphosphate => H+ + 2 Phosphate in the cytosol. Inorganic diphosphatase (EC 3.6.1.1), encoded by WP_044498143.1 or WP_044500416.1.
- H2O + Inorganic triphosphate => H+ + Phosphate + Diphosphate in the cytosol. Inorganic triphosphatase (EC 3.6.1.25), encoded by WP_044498143.1.
- ATP + Oxaloacetate => ADP + CO2 + Phosphoenolpyruvate in the cytosol. Phosphoenolpyruvate carboxykinase (EC 4.1.1.49), encoded by WP_044498651.1.